One subsystem of EMBL GEMs Lactobacillus xiangfangensis LMG 26013, a genome-scale metabolic model of Lactobacillus xiangfangensis LMG 26013: 5 reactions and 2 genes.
The model file names no subsystems; reactions are grouped by the subsystem or pathway that their identifiers have in BiGG, VMH, KEGG or MetaCyc, so a group may be only a fragment of its pathway.

reaction | equation | compartment | EC | gene rule | PMID
Hydroxymethylpyrimidine kinase (CTP) | 4-Amino-5-hydroxymethyl-2-methylpyrimidine + CTP -> 4-Amino-2-methyl-5-phosphomethylpyrimidine + CDP + H+ | cytosol | - | WP_057706191.1 | -
Hydroxymethylpyrimidine kinase (UTP) | 4-Amino-5-hydroxymethyl-2-methylpyrimidine + UTP -> 4-Amino-2-methyl-5-phosphomethylpyrimidine + H+ + UDP | cytosol | - | WP_057706191.1 | -
Hydroxymethylpyrimidine kinase (GTP) | 4-Amino-5-hydroxymethyl-2-methylpyrimidine + GTP -> 4-Amino-2-methyl-5-phosphomethylpyrimidine + GDP + H+ | cytosol | - | WP_057706191.1 | -
5,10-methylenetetrahydrofolate reductase (FADH2) | FADH2 + H+ + 5,10-Methylenetetrahydrofolate -> 5-Methyltetrahydrofolate + FAD | cytosol | 1.7.99.5 | - | -
Phosphopantothenate-cysteine ligase | D-4'-Phosphopantothenate + CTP + L-Cysteine -> N-((R)-4-Phosphopantothenoyl)-L-cysteine + CDP + H+ + Phosphate | cytosol | 6.3.2.5 | WP_057707030.1 | -

Subsystem: Vitamins and Cofactor Biosynthesis